Asparagine biosynthesis in Sporolactobacillus terrae DRG1

Genome GCF_004014985.1 (Bacilli); 1 of 2 orthologous groups present.

- AsnB, Asparagine synthetase B (glutamine-hydrolyzing) (COG0367; EC 6.3.5.4): C0679_RS05335 (WP_028976048.1, 627 aa), C0679_RS05565 (WP_028976121.1, 616 aa)
Not found in this genome: AsnA (COG2502)
